Organism: Flavobacterium degerlachei. Proteins placed by automatic annotation (unreviewed entries).

Sub-pathway: 2-amino-4-hydroxy-6-hydroxymethyl-7,8-dihydropteridine diphosphate from 7,8-dihydroneopterin triphosphate
Step 3 of 4: dihydroneopterin aldolase (EC 4.1.2.25). Genes: SAMN05444338_101258 (A0A1H2QTL6)
  7,8-dihydroneopterin = 6-hydroxymethyl-7,8-dihydropterin + glycolaldehyde [RHEA:10540]

Sub-pathway: 7,8-dihydrofolate from 2-amino-4-hydroxy-6-hydroxymethyl-7,8-dihydropteridine diphosphate and 4-aminobenzoate
Step 1 of 2: dihydropteroate synthase (EC 2.5.1.15). Genes: SAMN05444338_10836 (A0A1H2ZVT0)
  (7,8-dihydropterin-6-yl)methyl diphosphate + 4-aminobenzoate = 7,8-dihydropteroate + diphosphate [RHEA:19949]

Sub-pathway: 5,6,7,8-tetrahydrofolate from 7,8-dihydrofolate
Step 1 of 1: dihydrofolate reductase (EC 1.5.1.3). Genes: SAMN05444338_10686 (A0A1H2Y2I4)
  (6S)-5,6,7,8-tetrahydrofolate + NADP(+) = 7,8-dihydrofolate + NADPH + H(+) [RHEA:15009]

Not placed at a step:
Other members. Genes: SAMN05444338_109174 (A0A1H3B7E3)

Pathway: tetrahydrofolate biosynthesis (cofactor biosynthesis) in Flavobacterium degerlachei.
